Menaquinone biosynthesis in Crenobacter intestini

Class: Quinol/quinone metabolism. Proteins placed by automatic annotation (unreviewed entries).

Sub-pathway: menaquinol from 1,4-dihydroxy-2-naphthoate
Step 2 of 2: demethylmenaquinone methyltransferase (EC 2.1.1.163); 2-methoxy-6-polyprenyl-1,4-benzoquinol methylase (EC 2.1.1.201). Genes: ubiE (E5K04_13880, A0A4T0UL61)
  a 2-demethylmenaquinol + S-adenosyl-L-methionine = a menaquinol + S-adenosyl-L-homocysteine + H(+) [RHEA:42640]
  a 2-methoxy-6-(all-trans-polyprenyl)benzene-1,4-diol + S-adenosyl-L-methionine = a 5-methoxy-2-methyl-3-(all-trans-polyprenyl)benzene-1,4-diol + S-adenosyl-L-homocysteine + H(+) [RHEA:28286]
